ZNF579: predicted functional interactions
Reactome functional interaction network. Organism: Homo sapiens.

ZNF579 has a predicted functional interaction (classifier score) with VEZF1 (0.89), ZNF100 (0.89), ZNF316 (0.89), ZNF319 (0.89), ZNF443 (0.89), ZNF444 (0.95), ZNF524 (0.96), ZNF530 (0.89), ZNF548 (0.89), ZNF549 (0.89), ZNF563 (0.89), ZNF586 (0.89), ZNF680 (0.89), ZNF682 (0.89), ZNF700 (0.89), ZNF707 (0.93), ZNF764 (0.89), ZNF776 (0.89), ZNF785 (0.93), ZNF787 (0.91), ZNF865 (0.93).